Linoleic acid metabolism - Tyto alba (Barn owl)
KEGG pathway tala00591
Organism: Tyto alba (Barn owl) (Eukaryotes > Animals > Birds > Strigiformes)
Projected from a reference pathway through KEGG orthologs, so not all of it need apply to this organism.
Class: Metabolism > Lipid metabolism

Reactions:
  Phosphatidylcholine => Linoleate. Phosphatidylcholine + H2O <=> 1-Acyl-sn-glycero-3-phosphocholine + Linoleate (R07064, EC 3.1.1.4). Catalysed by secretory phospholipase A2: PLA2G12A (104355581), PLA2G10 (104356155), PLA2G1B (104357087), PLA2G12B (104357194), 104360589, 104367625, 104368974, 116960074, PROCA1 (116964346), PLA2G3 (116964820); phospholipase B1, membrane-associated: PLB1 (104363295); cytosolic phospholipase A2: 104359793, 104361972, 104364089, PLA2G4A (104366367), PLA2G4C (104366822), 104367971, PLA2G4F (104367972), 104367973, 104367975; calcium-independent phospholipase A2: PLA2G6 (104366172).
  Linoleate => 9(10)-EpOME. Linoleate + Oxygen + NADPH + H+ <=> 9(10)-EpOME + NADP+ + H2O (R07055, EC 1.14.14.1). Catalysed by cytochrome P450 family 2 subfamily C: 104360444, 104363792; cytochrome P450 family 2 subfamily J: 104356817, 104369422, 116964786, 122152520; cytochrome P450 family 3 subfamily A: 104362186.
  Linoleate => 12(13)-EpOME. Linoleate + Oxygen + NADPH + H+ <=> 12(13)-EpOME + NADP+ + H2O (R07056, EC 1.14.14.1). Catalysed by cytochrome P450 family 2 subfamily C: 104360444, 104363792; cytochrome P450 family 2 subfamily J: 104356817, 104369422, 116964786, 122152520; cytochrome P450 family 3 subfamily A: 104362186.
